Malonyl-CoA biosynthesis in Paraburkholderia sediminicola

Class: Lipid metabolism. Proteins placed by automatic annotation (unreviewed entries).

Sub-pathway: malonyl-CoA from acetyl-CoA
Step 1 of 1: biotin carboxylase (EC 6.3.4.14). Genes: accC_1 (LMG24238_00904, A0A6J4ZYR4), accC_2 (LMG24238_07053, A0A6J5CSV8)
  N(6)-biotinyl-L-lysyl-[protein] + hydrogencarbonate + ATP = N(6)-carboxybiotinyl-L-lysyl-[protein] + ADP + phosphate + H(+) [RHEA:13501]
Step 1 of 1: acetyl-CoA carboxytransferase (EC 2.1.3.15). Genes: accD_1 (LMG24238_01518, A0A419TH20), accA (LMG24238_06073, A0A6J5CGW6)
  N(6)-carboxybiotinyl-L-lysyl-[protein] + acetyl-CoA = N(6)-biotinyl-L-lysyl-[protein] + malonyl-CoA [RHEA:54728]
